Organism: Rhodobacter maris. Proteins placed by automatic annotation (unreviewed entries).

Sub-pathway: L-glutamate from L-proline
Step 2 of 2: L-glutamate gamma-semialdehyde dehydrogenase (EC 1.2.1.88); proline dehydrogenase (EC 1.5.5.2). Genes: SAMN05877831_103219 (A0A285S5U4)
  L-glutamate 5-semialdehyde + NAD(+) + H2O = L-glutamate + NADH + 2 H(+) [RHEA:30235]
  L-proline + a quinone = (S)-1-pyrroline-5-carboxylate + a quinol + H(+) [RHEA:23784]

Pathway: L-proline degradation into L-glutamate (amino-acid degradation) in Rhodobacter maris.
